Organism: Neisseria gonorrhoeae FA 1090. Proteins placed by automatic annotation (unreviewed entries).

Member: epoxyqueuosine reductase (EC 1.17.99.6). Genes: queH (NGO_0682, Q5F8S8)
  epoxyqueuosine(34) in tRNA + AH2 = queuosine(34) in tRNA + A + H2O [RHEA:32159]

Pathway: tRNA-queuosine biosynthesis (trna modification) in Neisseria gonorrhoeae FA 1090.
